Organism: Medicago truncatula
Source: MapMan bin assignment (PLAZA 5.0)

Genes assigned to this bin (101):
Medtr0190s0020, Medtr0837s0020, Medtr1g011660, Medtr1g040175, Medtr1g040195, Medtr1g040215, Medtr1g040315, Medtr1g040320, Medtr1g053315, Medtr1g081660, Medtr1g094790, Medtr2g007880, Medtr2g089670, Medtr2g089765, Medtr2g104220, Medtr3g026310, Medtr3g026950, Medtr3g028210, Medtr3g049150, Medtr3g070170, Medtr3g071320, Medtr3g086020, Medtr3g088420, Medtr3g088670, Medtr3g101900,
Medtr3g101930, Medtr3g103300, Medtr3g112180, Medtr3g450690, Medtr3g450710, Medtr3g465870, Medtr3g465950, Medtr4g007460, Medtr4g013050, Medtr4g022290, Medtr4g022670, Medtr4g022720, Medtr4g022760, Medtr4g022800, Medtr4g022825, Medtr4g094825, Medtr4g094828, Medtr4g094832, Medtr4g094835, Medtr4g094838, Medtr4g094842, Medtr5g007770, Medtr5g013270, Medtr5g026320, Medtr5g055667,
Medtr5g076700, Medtr5g081960, Medtr5g084850, Medtr5g084870, Medtr5g084900, Medtr5g090810, Medtr5g090830, Medtr5g090880, Medtr6g015310, Medtr6g015315, Medtr6g015320, Medtr6g015815, Medtr6g015830, Medtr6g015850, Medtr6g016815, Medtr6g034495, Medtr6g045553, Medtr7g013850, Medtr7g014160, Medtr7g014200, Medtr7g014230, Medtr7g014250, Medtr7g014330, Medtr7g014360, Medtr7g014610,
Medtr7g014620, Medtr7g014630, Medtr7g015860, Medtr7g026850, Medtr7g026860, Medtr7g033125, Medtr7g056087, Medtr7g085930, Medtr7g085970, Medtr7g085990, Medtr7g086000, Medtr7g110610, Medtr7g114470, Medtr7g114490, Medtr7g114510, Medtr7g114520, Medtr7g114550, Medtr7g114560, Medtr7g114960, Medtr8g012750, Medtr8g041770, Medtr8g079950, Medtr8g079970, Medtr8g079980, Medtr8g467580,
Medtr8g467590

MapMan bin: Enzyme classification > EC_2 transferases > EC_2.3 acyltransferase
Identifier: 50.2.3
Parent bin: Enzyme classification > EC_2 transferases
